Isoquinoline alkaloid biosynthesis - Thermus brevis PS18
KEGG pathway tbf00950
Organism: Thermus brevis PS18
Genes are placed on KEGG's reference pathway by orthology. The organism may not use every step.
Only part of this genome's gene assignments is listed here.
Class: Metabolism > Biosynthesis of other secondary metabolites

Reactions:
* L-Tyrosine => 3-(4-Hydroxyphenyl)pyruvate. L-Tyrosine + 2-Oxoglutarate <=> 3-(4-Hydroxyphenyl)pyruvate + L-Glutamate (R00734, EC 2.6.1.1). Catalysed by aspartate aminotransferase: aspC (KQ693_02295).
